KDO(2)-lipid A biosynthesis in Marivibrio halodurans

Class: Glycolipid biosynthesis. Proteins placed by automatic annotation (unreviewed entries).

Other members. Genes: acpP (KAJ83_08800, A0A8J7SMQ1)
